EMBL GEMs Coriobacterium glomerans PW2: Murein Recycling
Organism: Coriobacterium glomerans PW2
4 reactions and 2 genes.
The model file names no subsystems; reactions are grouped by the subsystem or pathway that their identifiers have in BiGG, VMH, KEGG or MetaCyc, so a group may be only a fragment of its pathway.

reaction | equation | compartment | EC | gene rule | PMID
Murein D,D-endopeptidase (murein4px4p) (periplasm) | H2O + Two disacharide linked murein units, tetrapeptide corsslinked tetrapeptide (A2pm->D-ala) (middle of chain) → Two linked disacharide tetrapeptide murein units (uncrosslinked, middle of chain) | periplasm | - | - | -
Murein lytic transglycosylase (murein4p4p) (periplasm) | Two linked disacharide tetrapeptide murein units (uncrosslinked, middle of chain) → 2 N-Acetyl-D-glucosamine(anhydrous)N-Acetylmuramyl-tetrapeptide | periplasm | - | WP_013708475.1 | -
N-Acetyl-D-glucosamine(anhydrous)N-Acetylmuramyl-tetrapeptide L,D-carboxypeptidase (periplasmic) | N-Acetyl-D-glucosamine(anhydrous)N-Acetylmuramyl-tetrapeptide + H2O → D-Alanine + N-Acetyl-D-glucosamine(anhydrous)N-Acetylmuramyl-tripeptide | periplasm | - | - | -
N-Acetyl-D-glucosamine(anhydrous)N-Acetylmuramyl-tripeptide amidase (periplasm) | N-Acetyl-D-glucosamine(anhydrous)N-Acetylmuramyl-tripeptide + H2O → L-alanine-D-glutamate-meso-2,6-diaminoheptanedioate + N-Acetyl-D-glucosamine(anhydrous)N-Acetylmuramic acid | periplasm | - | WP_041738849.1 | -